# Glyoxylate and dicarboxylate metabolism - Piscinibacter gummiphilus
KEGG pathway rgu00630
Organism: Piscinibacter gummiphilus (Prokaryotes > Bacteria > Betaproteobacteria > Piscinibacter)
The steps and any description are KEGG's general ones. This genome's genes are matched to them by orthology.
Class: Metabolism > Carbohydrate metabolism

Glyoxylate cycle (module M00012, complete in this genome):
Step 1: Acetyl-CoA + Oxaloacetate <=> Citrate. Citrate + CoA <=> Acetyl-CoA + H2O + Oxaloacetate (R00351, EC 2.3.3.1, 2.3.3.5). Catalysed by citrate synthase: A4W93_03365, gltA (A4W93_11620); 2-methylcitrate synthase: A4W93_22220.
Step 2: Citrate <=> cis-Aconitate. Citrate <=> cis-Aconitate + H2O (R01325, EC 4.2.1.3). Catalysed by aconitate hydratase A / 2-methylisocitrate dehydratase: acnA (A4W93_11490), A4W93_16990.
Step 3: cis-Aconitate <=> Isocitrate. Isocitrate <=> cis-Aconitate + H2O (R01900, EC 4.2.1.3). Catalysed by aconitate hydratase A / 2-methylisocitrate dehydratase: acnA, A4W93_16990.
Step 4: Isocitrate => Glyoxylate. Isocitrate <=> Succinate + Glyoxylate (R00479, EC 4.1.3.1). Catalysed by isocitrate/methylisocitrate lyase: A4W93_11145.
Step 5: Acetyl-CoA + Glyoxylate => (S)-Malate. Reaction R00472 or R00473 then R10612. No gene is listed for this step.
Step 6: (S)-Malate <=> Oxaloacetate. (S)-Malate + NAD+ <=> Oxaloacetate + NADH + H+ (R00342, EC 1.1.1.37). Catalysed by malate dehydrogenase: A4W93_11585.

Further reactions:
  Acetyl-CoA => Acetoacetyl-CoA. 2 Acetyl-CoA <=> CoA + Acetoacetyl-CoA (R00238, EC 2.3.1.9). Catalysed by acetyl-CoA C-acetyltransferase: A4W93_07075, A4W93_07250, A4W93_10490, A4W93_17650, A4W93_24835.
  Acetoacetyl-CoA => (R)-3-Hydroxybutanoyl-CoA. (R)-3-Hydroxybutanoyl-CoA + NADP+ <=> Acetoacetyl-CoA + NADPH + H+ (R01977, EC 1.1.1.36). Catalysed by acetoacetyl-CoA reductase: A4W93_10495.
  (R)-3-Hydroxybutanoyl-CoA => Crotonoyl-CoA. (R)-3-Hydroxybutanoyl-CoA <=> Crotonoyl-CoA + H2O (R03027, EC 4.2.1.55). Catalysed by 3-hydroxybutyryl-CoA dehydratase: A4W93_23195.
  2-Phosphoglycolate => Glycolate. 2-Phosphoglycolate + H2O <=> Glycolate + Orthophosphate (R01334, EC 3.1.3.18). Catalysed by phosphoglycolate phosphatase: A4W93_02460, A4W93_23290.
  Glycolate + Oxygen <=> Glyoxylate + Hydrogen peroxide (R00475, EC 1.1.3.15). Catalysed by glycolate dehydrogenase FAD-linked subunit: A4W93_27925; glycolate dehydrogenase FAD-binding subunit: glcE (A4W93_27930); glycolate dehydrogenase iron-sulfur subunit: glcF (A4W93_27935).
  Hydrogen peroxide => Oxygen. 2 Hydrogen peroxide <=> Oxygen + 2 H2O (R00009, EC 1.11.1.6). Catalysed by catalase: A4W93_00930, A4W93_27265.
  Glyoxylate + L-Glutamate => 2-Oxoglutarate + Glycine. Glycine + 2-Oxoglutarate <=> Glyoxylate + L-Glutamate (R00372, EC 2.6.1.-). Catalysed by 2-aminoadipate transaminase: A4W93_27530.
  Glyoxylate => Glycine. L-Alanine + Glyoxylate <=> Pyruvate + Glycine (R00369, EC 2.6.1.-). Catalysed by 2-aminoadipate transaminase: A4W93_27530.
  Glycine => L-Serine. 5,10-Methylenetetrahydrofolate + Glycine + H2O <=> Tetrahydrofolate + L-Serine (R00945, EC 2.1.2.1). Catalysed by glycine hydroxymethyltransferase: glyA (A4W93_19770).
  Hydroxypyruvate => D-Glycerate. D-Glycerate + NAD+ <=> Hydroxypyruvate + NADH + H+ (R01388, EC 1.1.1.29, 1.1.1.81). Catalysed by glycerate dehydrogenase: A4W93_03905; glyoxylate/hydroxypyruvate/2-ketogluconate reductase: A4W93_10980.
  Hydroxypyruvate => D-Glycerate. D-Glycerate + NADP+ <=> Hydroxypyruvate + NADPH + H+ (R01392, EC 1.1.1.79, 1.1.1.81). Catalysed by glyoxylate/hydroxypyruvate/2-ketogluconate reductase: A4W93_10980.
  Glycine => Ammonia. Glycine + Tetrahydrofolate + NAD+ <=> 5,10-Methylenetetrahydrofolate + Ammonia + CO2 + NADH + H+ (R01221, EC 1.4.1.27). Catalysed by glycine cleavage system P protein (glycine dehydrogenase): A4W93_16680; dihydrolipoyl dehydrogenase: A4W93_10420, A4W93_12825; glycine cleavage system T protein (aminomethyltransferase): gcvT (A4W93_16670); glycine cleavage system H protein: A4W93_16675.
  Glycolate <=> Glyoxylate. Glycolate + NADP+ <=> Glyoxylate + NADPH + H+ (R00465, EC 1.1.1.79). Catalysed by glyoxylate/hydroxypyruvate/2-ketogluconate reductase: A4W93_10980.
  Glycolate => Glyoxylate. Glycolate + Acceptor <=> Glyoxylate + Reduced acceptor (R00476, EC 1.1.99.14). Catalysed by glycolate dehydrogenase FAD-linked subunit: A4W93_27925; glycolate dehydrogenase FAD-binding subunit: glcE; glycolate dehydrogenase iron-sulfur subunit: glcF.
  Glycolate <=> Glyoxylate. Glycolate + NAD+ <=> Glyoxylate + NADH + H+ (R00717, EC 1.1.1.29). Catalysed by glycerate dehydrogenase: A4W93_03905.
  L-Glutamate => L-Glutamine. ATP + L-Glutamate + Ammonia <=> ADP + Orthophosphate + L-Glutamine (R00253, EC 6.3.1.2). Catalysed by glutamine synthetase: A4W93_01645, A4W93_11130.
  D-Glycerate <=> 2-Hydroxy-3-oxopropanoate. D-Glycerate + NAD+ <=> 2-Hydroxy-3-oxopropanoate + NADH + H+ (R01745, EC 1.1.1.60). Catalysed by 2-hydroxy-3-oxopropionate reductase: A4W93_27225.
  D-Glycerate <=> 2-Hydroxy-3-oxopropanoate. D-Glycerate + NADP+ <=> 2-Hydroxy-3-oxopropanoate + NADPH + H+ (R01747, EC 1.1.1.60). Catalysed by 2-hydroxy-3-oxopropionate reductase: A4W93_27225.
  D-Glycerate => 2-Phospho-D-glycerate. D-Glycerate + ATP <=> 2-Phospho-D-glycerate + ADP (R08572, EC 2.7.1.165). Catalysed by glycerate 2-kinase: A4W93_27180.
  4-Hydroxy-2-oxoglutarate <=> Pyruvate + Glyoxylate (R00470, EC 4.1.3.42). Catalysed by 2-dehydro-3-deoxyphosphogluconate aldolase / (4S)-4-hydroxy-2-oxoglutarate aldolase: A4W93_04315, A4W93_19710.
  N-Formylderivatives => Formate. Formamide + H2O <=> Formate + Ammonia (R00524, EC 3.5.1.49). Catalysed by formamidase: amiF (A4W93_06045), A4W93_26990.
  N-Formylderivatives => Formate. 10-Formyltetrahydrofolate + H2O <=> Formate + Tetrahydrofolate (R00944, EC 3.5.1.10). Catalysed by formyltetrahydrofolate deformylase: purU (A4W93_28275).
  meso-Tartaric acid <=> 2-Hydroxy-3-oxosuccinate. meso-Tartaric acid + NAD+ <=> 2-Hydroxy-3-oxosuccinate + NADH + H+ (R02545, EC 1.1.1.93). Catalysed by tartrate dehydrogenase/decarboxylase / D-malate dehydrogenase: A4W93_03920.
  (R,R)-Tartaric acid <=> 2-Hydroxy-3-oxosuccinate. (R,R)-Tartaric acid + NAD+ <=> 2-Hydroxy-3-oxosuccinate + NADH + H+ (R06180, EC 1.1.1.93). Catalysed by tartrate dehydrogenase/decarboxylase / D-malate dehydrogenase: A4W93_03920.

Other genes on the map:
  A4W93_02180: malate synthase
  A4W93_11560: aconitate hydratase
  A4W93_12320: acetyl-coenzyme
  A4W93_04580: glyoxylate/hydroxypyruvate reductase
  A4W93_07485: glyoxylate/hydroxypyruvate reductase
  A4W93_25230: AMP-dependent synthetase

Modules complete in this genome:
  Glyoxylate cycle (M00012)
  Glycine cleavage system (M00621)
